Pathway: Ras signaling pathway - Molossus molossus (Pallas's mastiff bat)
KEGG pathway mmf04014
Organism: Molossus molossus (Pallas's mastiff bat) (Eukaryotes > Animals > Mammals > Chiroptera)
Genes are placed on KEGG's reference pathway by orthology. The organism may not use every step.
Class: Environmental Information Processing > Signal transduction

The Ras proteins are GTPases that function as molecular switches for signaling pathways regulating cell proliferation, survival, growth, migration, differentiation or cytoskeletal dynamism. Ras proteins transduce signals from extracellular growth factors by cycling between inactive GDP-bound and active GTP-bound states. The exchange of GTP for GDP on RAS is regulated by guanine nucleotide exchange factors (GEFs) and GTPase-activating proteins (GAPs). Activated RAS (RAS-GTP) regulates multiple cellular functions through effectors including Raf, phosphatidylinositol 3-kinase (PI3K) and Ral guanine nucleotide-dissociation stimulator (RALGDS).

## Interactions and regulation (reference wiring, genes placed by orthology)
  Key: -> activation, -| inhibition, => induced expression, =| repressed expression, --- binding, -+- dissociation, ..> indirect effect, -/- lost interaction, ... state change.
  GDP --- HRAS group (HRAS, KRAS, NRAS, MRAS, RRAS2)
  NF1 -> HRAS group
  HRAS group -> RASSF1; RASSF5; TIAM1; PIK3CB group (PIK3CB, PIK3CD, PIK3CA, PIK3R1, PIK3R2, 118626685 [PIK3R1_2_3]); AFDN; RAF1; RALGDS/118630659 [RALGDS]; RGL1; RGL2; PLCE1; RIN1; RALBP1
  HRAS group -| BRAP; RAPGEF5
  RASSF5 -> STK4
  RASSF1 -> STK4; TIAM1
  RASSF1 --- RASSF5
  STK4 --- STK4
  TIAM1 -> RAC1/RAC2/RAC3
  RAC1/RAC2/RAC3 -> PAK1 group (PAK1, PAK2, PAK3, PAK4, PAK5, PAK6); RHOA
  PIK3CB group -> RAC1/RAC2/RAC3
  PIK3CB group -> Phosphatidylinositol-3,4,5-trisphosphate
  Phosphatidylinositol-3,4,5-trisphosphate -> TIAM1; AKT3 group (AKT3, AKT1, AKT2, 118619617 [AKT])
  AKT3 group -> IKBKG/CHUK/IKBKB
  AKT3 group -| BAD; RALGAPA1/RALGAPA2/RALGAPB (phosphorylation)
  AKT3 group -| FOXO4
  BAD -| BCL2L1
  IKBKG/CHUK/IKBKB -> NFKB1/RELA
  RALGAPA1/RALGAPA2/RALGAPB -| RALA/RALB
  RALA/RALB -> MAPK10/MAPK9/MAPK8; EXOC2; PLD2/PLD1; RALBP1
  EXOC2 -> TBK1
  TBK1 -> REL
  RALBP1 -> CDC42/118638912 [CDC42]; RAC1/RAC2/RAC3
  CDC42/118638912 [CDC42] -> MAPK10/MAPK9/MAPK8
  FOXO4 -> FASLG
  RGL2 -> RALA/RALB
  RGL1 -> RALA/RALB
  RALGDS/118630659 [RALGDS] -> RALA/RALB
  RAF1 -> MAP2K1/MAP2K2 (phosphorylation)
  MAP2K1/MAP2K2 -> MAPK1/MAPK3 (phosphorylation)
  MAPK1/MAPK3 -> PLA1A group (PLA1A, PLA2G1B, PLA2G3, PLA2G2F, PLA2G2C, PLA2G2D, PLA2G12B, PLA2G12A, PLA2G4D, PLA2G4E, PLA2G4B, PLA2G4F, PLA2G4A, PLA2G6, PLAAT2, 118626499 [PLA2G], 118626618 [PLA2G], 118642127 [PLA2G], 118628214 [PLA2G16]); ELK1; ETS1/ETS2
  RAPGEF5 -> RAP1A/RAP1B
  BRAP -| KSR1/KSR2
  PLCE1 -> Diacylglycerol; D-myo-Inositol 1,4,5-trisphosphate
  Diacylglycerol -> PRKCA/PRKCB/PRKCG
  RALBP1 -> ARF6
  ARF6 -> RAC1
  RIN1 -> ABL1/ABL2; RAB5A/RAB5B/RAB5C
  RASA1 group (RASA1, RASA2, RASA3, RASA4B, SYNGAP1, RASAL1, RASAL2, RASAL3) -> HRAS group
  EGF group (EGF, TGFA, FGF1, FGF2, FGF5, FGF7, FGF4, FGF3, FGF10, FGF16, FGF20, FGF18, FGF17, FGF9, FGF6, FGF22, FGF8, FGF19, FGF21, FGF23, NGF, BDNF, NTF3, NTF4, INS, IGF1, IGF2, PDGFA, PDGFB, PDGFD, PDGFC, CSF1, KITLG, FLT3LG, VEGFA, VEGFB, PGF, VEGFD, VEGFC, HGF, ANGPT1, ANGPT2, ANGPT4, EFNA2, EFNA5, EFNA3, EFNA1, EFNA4, 118637611 [KITLG]) -> EGFR group (EGFR, FGFR1, FGFR2, FGFR3, FGFR4, NGFR, NTRK1, NTRK2, INSR, IGF1R, PDGFRA, PDGFRB, CSF1R, KIT, FLT3, FLT1, FLT4, KDR, MET, TEK, EPHA2, 118635912 [FLT1])
  EGFR group -> SHC1 group (SHC1, SHC2, SHC3, SHC4)
  SHC1 group --- GRB2
  GRB2 --- GAB1/GAB2; PTPN11
  GRB2 -> SOS1/SOS2
  SOS1/SOS2 -> HRAS group
  118629905 [TRAV]/118619714 [TRBV] -> 118631189 [ZAP70]
  118631189 [ZAP70] -> LAT
  LAT -> PLCG1/PLCG2
  PLCG1/PLCG2 -> Diacylglycerol
  Diacylglycerol -> RASGRP1 group (RASGRP1, RASGRP2, RASGRP3, RASGRP4) (indirect effect)
  RASGRP1 group -> HRAS group
  HTR7 -> GNB1 group (GNB1, GNB2, GNB3, GNB4, GNB5, GNG2, GNG3, GNG4, GNG5, GNG7, GNG8, GNG10, GNG11, GNG12, GNG14, GNG13, GNGT1, GNGT2, 118638371 [GNG5], 118621254 [GNG10])
  HTR7 -> 3',5'-Cyclic AMP; Calcium cation (indirect effect)
  3',5'-Cyclic AMP -> PRKACB/PRKACA
  PRKACB/PRKACA -> RASGRF1/RASGRF2 (phosphorylation)
  RASGRF1/RASGRF2 -> HRAS group
  GNB1 group -> RASGRF1/RASGRF2
  Calcium cation -> CALML4 group (CALML4, CALM1, CALML6, CALM2, CALM3, 118640095 [CALM], 118619605 [CALM], 118627560 [CALM], 118628169 [CALM], 118636313 [CALM], 118631897 [CALM])
  CALML4 group -> RASGRF1/RASGRF2
  GTP --- HRAS group
  SHOC2 --- HRAS group; RAF1
  SOS1/SOS2 -> HRAS/KRAS/NRAS; MRAS
  MRAS -> RASSF5; PIK3CB group; AFDN; RAPGEF5
  HRAS/KRAS/NRAS -> RASSF5; TIAM1; PIK3CB group; AFDN; RAF1; BRAP; RALGDS/118630659 [RALGDS]; PLCE1; RIN1
  RASGRP1 group -> HRAS/KRAS/NRAS
  RASGRF1 -> HRAS/KRAS/NRAS; MRAS

## Genes
  EGF (118634494): pro-epidermal growth factor isoform X1 [K04357]
  TGFA (118630701): protransforming growth factor alpha isoform X1 [K08774]
  FGF1 (118616081): fibroblast growth factor 1 [K18496]
  FGF2 (118616042): fibroblast growth factor 2 [K18497]
  FGF5 (118640121): fibroblast growth factor 5 [K04358]
  FGF7 (118626130): fibroblast growth factor 7 [K04358]
  FGF4 (118628260): fibroblast growth factor 4 [K04358]
  FGF3 (118628761): fibroblast growth factor 3 [K04358]
  FGF10 (118642448): fibroblast growth factor 10 [K04358]
  FGF16 (118636475): fibroblast growth factor 16 [K04358]
  FGF20 (118622757): fibroblast growth factor 20 [K04358]
  FGF18 (118615941): fibroblast growth factor 18 [K04358]
  FGF17 (118616022): fibroblast growth factor 17 isoform X1 [K04358]
  FGF9 (118624310): fibroblast growth factor 9 [K04358]
  FGF6 (118624552): fibroblast growth factor 6 [K04358]
  FGF22 (118616546): fibroblast growth factor 22 [K04358]
  FGF8 (118632384): fibroblast growth factor 8 isoform X1 [K04358]
  FGF19 (118628259): fibroblast growth factor 19 [K22603]
  FGF21 (118639620): fibroblast growth factor 21 [K22429]
  FGF23 (118623804): fibroblast growth factor 23 [K22428]
  NGF (118637713): beta-nerve growth factor [K02582]
  BDNF (118628031): brain-derived neurotrophic factor isoform X1 [K04355]
  NTF3 (118624365): neurotrophin-3 [K04356]
  NTF4 (118639454): neurotrophin-4 [K12457]
  INS (118628933): insulin [K04526]
  IGF1 (118624040): insulin-like growth factor I isoform X1 [K05459]
  IGF2 (118628029): insulin-like growth factor II [K13769]
  PDGFA (118615652): platelet-derived growth factor subunit A isoform X1 [K04359]
  PDGFB (118623957): platelet-derived growth factor subunit B isoform X1 [K17386]
  PDGFD (118629069): platelet-derived growth factor D [K05450]
  PDGFC (118615386): platelet-derived growth factor C isoform X1 [K05450]
  CSF1 (118637506): macrophage colony-stimulating factor 1 isoform X1 [K05453]
  118637611: kit ligand-like [K05461]
  KITLG (118624003): kit ligand [K05461]
  FLT3LG (118639068): fms-related tyrosine kinase 3 ligand isoform X1 [K05454]
  VEGFA (118621078): vascular endothelial growth factor A isoform X1 [K05448]
  VEGFB (118628000): vascular endothelial growth factor B isoform X1 [K16858]
  PGF (118637179): placenta growth factor [K16859]
  VEGFD (118636328): vascular endothelial growth factor D [K05449]
  VEGFC (118622788): vascular endothelial growth factor C [K05449]
  HGF (118620202): hepatocyte growth factor isoform X1 [K05460]
  ANGPT1 (118631516): angiopoietin-1 isoform X1 [K05465]
  ANGPT2 (118622259): angiopoietin-2 isoform X1 [K05466]
  ANGPT4 (118618819): angiopoietin-4 [K05467]
  EFNA2 (118616115): ephrin-A2 isoform X1 [K05462]
  EFNA5 (118642864): ephrin-A5 isoform X1 [K05462]
  EFNA3 (118637533): ephrin-A3 isoform X1 [K05462]
  EFNA1 (118637549): ephrin-A1 [K05462]
  EFNA4 (118637658): ephrin-A4 [K05462]
  EGFR (118620077): epidermal growth factor receptor [K04361; EC 2.7.10.1]
  FGFR1 (118622697): fibroblast growth factor receptor 1 isoform X1 [K04362; EC 2.7.10.1]
  FGFR2 (118632260): fibroblast growth factor receptor 2 isoform X1 [K05093; EC 2.7.10.1]
  FGFR3 (118633856): fibroblast growth factor receptor 3 isoform X1 [K05094; EC 2.7.10.1]
  FGFR4 (118643683): fibroblast growth factor receptor 4 [K05095; EC 2.7.10.1]
  NGFR (118634578): tumor necrosis factor receptor superfamily member 16 [K02583]
  NTRK1 (118637108): high affinity nerve growth factor receptor isoform X1 [K03176; EC 2.7.10.1]
  NTRK2 (118629607): BDNF/NT-3 growth factors receptor isoform X1 [K04360; EC 2.7.10.1]
  INSR (118615134): insulin receptor [K04527; EC 2.7.10.1]
  IGF1R (118640813): insulin-like growth factor 1 receptor [K05087; EC 2.7.10.1]
  PDGFRA (118624129): platelet-derived growth factor receptor alpha [K04363; EC 2.7.10.1]
  PDGFRB (118615300): platelet-derived growth factor receptor beta [K05089; EC 2.7.10.1]
  CSF1R (118616505): macrophage colony-stimulating factor 1 receptor [K05090; EC 2.7.10.1]
  KIT (118615155): mast/stem cell growth factor receptor Kit [K05091; EC 2.7.10.1]
  FLT3 (118624675): receptor-type tyrosine-protein kinase FLT3 isoform X1 [K05092; EC 2.7.10.1]
  118635912: vascular endothelial growth factor receptor kdr-like [K05096; EC 2.7.10.1]
  FLT1 (118623942): vascular endothelial growth factor receptor 1 [K05096; EC 2.7.10.1]
  FLT4 (118643768): vascular endothelial growth factor receptor 3 [K05097; EC 2.7.10.1]
  KDR (118639624): vascular endothelial growth factor receptor 2 [K05098; EC 2.7.10.1]
  MET (118619859): hepatocyte growth factor receptor [K05099; EC 2.7.10.1]
  TEK (118629453): angiopoietin-1 receptor [K05121; EC 2.7.10.1]
  EPHA2 (118626884): ephrin type-A receptor 2 isoform X1 [K05103; EC 2.7.10.1]
  GRB2 (118633806): growth factor receptor-bound protein 2 [K04364]
  GAB1 (118615769): GRB2-associated-binding protein 1 isoform X1 [K09593]
  GAB2 (118628092): GRB2-associated-binding protein 2 isoform X1 [K08091]
  SHC1 (118637475): SHC-transforming protein 1 isoform X1 [K06279]
  SHC2 (118615745): SHC-transforming protein 2 [K17447]
  SHC3 (118629877): SHC-transforming protein 3 isoform X1 [K17448]
  SHC4 (118631532): SHC-transforming protein 4 [K17449]
  PTPN11 (118639877): tyrosine-protein phosphatase non-receptor type 11 isoform X1 [K07293; EC 3.1.3.48]
  SOS1 (118630966): son of sevenless homolog 1 isoform X1 [K03099]
  SOS2 (118616724): son of sevenless homolog 2 isoform X1 [K03099]
  PLCG1 (118618299): 1-phosphatidylinositol 4,5-bisphosphate phosphodiesterase gamma-1 isoform X1 [K01116; EC 3.1.4.11]
  PLCG2 (118639621): 1-phosphatidylinositol 4,5-bisphosphate phosphodiesterase gamma-2 [K05859; EC 3.1.4.11]
  RASGRP1 (118627541): RAS guanyl-releasing protein 1 [K04350]
  RASGRP2 (118628048): RAS guanyl-releasing protein 2 isoform X1 [K12361]
  RASGRP3 (118630520): ras guanyl-releasing protein 3 isoform X1 [K12362]
  RASGRP4 (118639314): RAS guanyl-releasing protein 4 isoform X1 [K12363]
  118629905: T cell receptor alpha chain MC.7.G5-like [K10784]
  118619714: uncharacterized protein LOC118619714 [K10785]
  118631189: tyrosine-protein kinase ZAP-70 [K07360; EC 2.7.10.2]
  LAT (118642333): linker for activation of T-cells family member 1 [K07362]
  HTR7 (118632238): 5-hydroxytryptamine receptor 7 [K04163]
  GNB1 (118643409): guanine nucleotide-binding protein G(I)/G(S)/G(T) subunit beta-1 [K04536]
  GNB2 (118641555): guanine nucleotide-binding protein G(I)/G(S)/G(T) subunit beta-2 [K04537]
  GNB3 (118624402): guanine nucleotide-binding protein G(I)/G(S)/G(T) subunit beta-3 [K07825]
  GNB4 (118616885): guanine nucleotide-binding protein subunit beta-4 [K04538]
  GNB5 (118617165): guanine nucleotide-binding protein subunit beta-5 isoform X1 [K04539]
  GNG2 (118629739): guanine nucleotide-binding protein G(I)/G(S)/G(O) subunit gamma-2 [K07826]
  GNG3 (118627522): guanine nucleotide-binding protein G(I)/G(S)/G(O) subunit gamma-3 [K04540]
  GNG4 (118640651): guanine nucleotide-binding protein G(I)/G(S)/G(O) subunit gamma-4 [K04541]
  GNG5 (118626418): guanine nucleotide-binding protein G(I)/G(S)/G(O) subunit gamma-5 [K04542]
  118638371: guanine nucleotide-binding protein G(I)/G(S)/G(O) subunit gamma-5-like [K04542]
  GNG7 (118615888): guanine nucleotide-binding protein G(I)/G(S)/G(O) subunit gamma-7 [K04543]
  GNG8 (118639405): guanine nucleotide-binding protein G(I)/G(S)/G(O) subunit gamma-8 [K04544]
  118621254: guanine nucleotide-binding protein G(I)/G(S)/G(O) subunit gamma-10-like [K04545]
  GNG10 (118629801): guanine nucleotide-binding protein G(I)/G(S)/G(O) subunit gamma-10 [K04545]
  GNG11 (118619968): guanine nucleotide-binding protein G(I)/G(S)/G(O) subunit gamma-11 [K04546]
  GNG12 (118626713): guanine nucleotide-binding protein G(I)/G(S)/G(O) subunit gamma-12 [K04347]
  GNG14 (118616113): putative guanine nucleotide-binding protein G(I)/G(S)/G(O) subunit gamma-14 [K04347]
  GNG13 (118642671): guanine nucleotide-binding protein G(I)/G(S)/G(O) subunit gamma-13 [K04547]
  GNGT1 (118620007): guanine nucleotide-binding protein G(T) subunit gamma-T1 [K04548]
  GNGT2 (118634527): guanine nucleotide-binding protein G(I)/G(S)/G(O) subunit gamma-T2 [K04549]
  PRKACB (118626166): cAMP-dependent protein kinase catalytic subunit beta isoform X1 [K04345; EC 2.7.11.11]
  PRKACA (118615793): cAMP-dependent protein kinase catalytic subunit alpha [K04345; EC 2.7.11.11]
  RASGRF1 (118640888): ras-specific guanine nucleotide-releasing factor 1 [K04349]
  RASGRF2 (118641386): ras-specific guanine nucleotide-releasing factor 2 isoform X1 [K12326]
  GRIN1 (118629438): glutamate receptor ionotropic, NMDA 1 isoform X1 [K05208]
  GRIN2A (118641796): glutamate receptor ionotropic, NMDA 2A isoform X1 [K05209]
  GRIN2B (118623871): glutamate receptor ionotropic, NMDA 2B [K05210]
  118640095: calmodulin-like [K02183]
  CALML4 (118640172): LOW QUALITY PROTEIN: calmodulin-like protein 4 [K02183]
  CALM1 (118617946): calmodulin-1 [K02183]
  118619605: calmodulin-1 [K02183]
  118627560: calmodulin-like [K02183]
  118628169: calmodulin-1-like [K02183]
  118636313: calmodulin-1-like [K02183]
  CALML6 (118643424): calmodulin-like protein 6 [K02183]
  CALM2 (118630484): calmodulin-2 [K02183]
  CALM3 (118638252): calmodulin-3 [K02183]
  118631897: calmodulin-like protein 3 [K02183]
  HRAS (118643162): GTPase HRas isoform X1 [K02833]
  KRAS (118624619): GTPase KRas isoform X1 [K07827]
  NRAS (118637822): GTPase NRas [K07828]
  MRAS (118633604): ras-related protein M-Ras [K07831]
  RRAS2 (118628014): ras-related protein R-Ras2 [K07830]
  NF1 (118634211): neurofibromin isoform X1 [K08052]
  RASA1 (118642904): ras GTPase-activating protein 1 isoform X1 [K04352]
  RASA2 (118632928): ras GTPase-activating protein 2 isoform X1 [K08053]
  RASA3 (118622619): ras GTPase-activating protein 3 [K12380]
  RASA4B (118641866): ras GTPase-activating protein 4B isoform X1 [K17630]
  SYNGAP1 (118621886): ras/Rap GTPase-activating protein SynGAP [K17631]
  RASAL1 (118639920): rasGAP-activating-like protein 1 [K17632]
  RASAL2 (118637094): ras GTPase-activating protein nGAP isoform X1 [K17633]
  RASAL3 (118616410): RAS protein activator like-3 isoform X1 [K17634]
  RASSF1 (118633261): ras association domain-containing protein 1 isoform X1 [K09850]
  RASSF5 (118637114): ras association domain-containing protein 5 isoform X1 [K08015]
  STK4 (118618755): serine/threonine-protein kinase 4 isoform X1 [K04411]
  TIAM1 (118617355): T-lymphoma invasion and metastasis-inducing protein 1 isoform X1 [K05731]
  RAC1 (118616519): ras-related C3 botulinum toxin substrate 1 [K04392]
  RAC2 (118624097): ras-related C3 botulinum toxin substrate 2 [K07860]
  RAC3 (118634237): ras-related C3 botulinum toxin substrate 3 isoform X1 [K07861]
  PAK1 (118627562): serine/threonine-protein kinase PAK 1 [K04409; EC 2.7.11.1]
  PAK2 (118617882): serine/threonine-protein kinase PAK 2 [K04410; EC 2.7.11.1]
  PAK3 (118635764): serine/threonine-protein kinase PAK 3 isoform X1 [K05733; EC 2.7.11.1]
  PAK4 (118638562): serine/threonine-protein kinase PAK 4 [K05734; EC 2.7.11.1]
  PAK5 (118618536): serine/threonine-protein kinase PAK 5 [K05736; EC 2.7.11.1]
  PAK6 (118636784): serine/threonine-protein kinase PAK 6 [K05735; EC 2.7.11.1]
  RHOA (118632939): transforming protein RhoA [K04513]
  PIK3CB (118632927): phosphatidylinositol 4,5-bisphosphate 3-kinase catalytic subunit beta isoform isoform X1 [K00922; EC 2.7.1.153]
  PIK3CD (118626944): phosphatidylinositol 4,5-bisphosphate 3-kinase catalytic subunit delta isoform isoform X1 [K00922; EC 2.7.1.153]
  PIK3CA (118617106): phosphatidylinositol 4,5-bisphosphate 3-kinase catalytic subunit alpha isoform isoform X1 [K00922; EC 2.7.1.153]
  118626685: phosphatidylinositol 3-kinase regulatory subunit gamma isoform X1 [K02649]
  PIK3R1 (118642883): phosphatidylinositol 3-kinase regulatory subunit alpha isoform X1 [K02649]
  PIK3R2 (118616460): phosphatidylinositol 3-kinase regulatory subunit beta [K02649]
  AKT3 (118640620): RAC-gamma serine/threonine-protein kinase isoform X1 [K04456; EC 2.7.11.1]
  118619617: LOW QUALITY PROTEIN: RAC-alpha serine/threonine-protein kinase-like [K04456; EC 2.7.11.1]
  AKT1 (118630299): RAC-alpha serine/threonine-protein kinase [K04456; EC 2.7.11.1]
  AKT2 (118638405): RAC-beta serine/threonine-protein kinase isoform X1 [K04456; EC 2.7.11.1]
  IKBKG (118635619): NF-kappa-B essential modulator isoform X1 [K07210]
  CHUK (118632312): inhibitor of nuclear factor kappa-B kinase subunit alpha isoform X1 [K04467; EC 2.7.11.10]
  IKBKB (118622317): inhibitor of nuclear factor kappa-B kinase subunit beta isoform X1 [K07209; EC 2.7.11.10]
  NFKB1 (118624789): nuclear factor NF-kappa-B p105 subunit isoform X1 [K02580]
  RELA (118628367): transcription factor p65 [K04735]
  BAD (118627989): bcl2-associated agonist of cell death [K02158]
  BCL2L1 (118618234): bcl-2-like protein 1 [K04570]
  FOXO4 (118636106): forkhead box protein O4 [K12358]
  FASLG (118637768): tumor necrosis factor ligand superfamily member 6 [K04389]
  RALGAPA1 (118639067): ral GTPase-activating protein subunit alpha-1 isoform X1 [K25768]
  RALGAPA2 (118618454): ral GTPase-activating protein subunit alpha-2 isoform X1 [K25768]
  RALGAPB (118619102): ral GTPase-activating protein subunit beta isoform X1 [K25769]
  RALGDS (118629545): ral guanine nucleotide dissociation stimulator isoform X1 [K08732]
  118630659: ral guanine nucleotide dissociation stimulator-like [K08732]
  RGL1 (118637279): ral guanine nucleotide dissociation stimulator-like 1 isoform X1 [K17635]
  RGL2 (118621574): ral guanine nucleotide dissociation stimulator-like 2 [K17636]
  RALA (118620141): ras-related protein Ral-A [K07834]
  RALB (118625459): ras-related protein Ral-B [K07835]
  PLD2 (118633939): phospholipase D2 [K01115; EC 3.1.4.4]
  PLD1 (118617100): phospholipase D1 isoform X1 [K01115; EC 3.1.4.4]
  EXOC2 (118627184): exocyst complex component 2 isoform X1 [K17637]
  TBK1 (118624185): serine/threonine-protein kinase TBK1 isoform X1 [K05410; EC 2.7.11.10]
  REL (118630780): proto-oncogene c-Rel isoform X1 [K09254]
  MAPK10 (118642157): mitogen-activated protein kinase 10 isoform X1 [K04440; EC 2.7.11.24]
  MAPK9 (118615122): mitogen-activated protein kinase 9 isoform X1 [K04440; EC 2.7.11.24]
  MAPK8 (118632456): mitogen-activated protein kinase 8 isoform X1 [K04440; EC 2.7.11.24]
  RALBP1 (118618235): ralA-binding protein 1 isoform X1 [K08773]
  CDC42 (118626070): cell division control protein 42 homolog [K04393]
  118638912: LOW QUALITY PROTEIN: cell division control protein 42 homolog [K04393]
  AFDN (118621052): afadin isoform X1 [K05702]
  SHOC2 (118632348): leucine-rich repeat protein SHOC-2 [K19613]
  RAF1 (118633343): RAF proto-oncogene serine/threonine-protein kinase isoform X1 [K04366; EC 2.7.11.1]
  MAP2K1 (118628434): dual specificity mitogen-activated protein kinase kinase 1 [K04368; EC 2.7.12.2]
  MAP2K2 (118615385): dual specificity mitogen-activated protein kinase kinase 2 [K04369; EC 2.7.12.2]
  MAPK1 (118640210): mitogen-activated protein kinase 1 [K04371; EC 2.7.11.24]
  MAPK3 (118642307): mitogen-activated protein kinase 3 isoform X1 [K04371; EC 2.7.11.24]
  PLA1A (118617149): phospholipase A1 member A [K13618; EC 3.1.1.111]
  PLA2G1B (118640229): phospholipase A2 [K01047; EC 3.1.1.4]
  PLA2G3 (118640414): LOW QUALITY PROTEIN: group 3 secretory phospholipase A2 [K01047; EC 3.1.1.4]
  118626499: group IIE secretory phospholipase A2 [K01047; EC 3.1.1.4]
  118626618: phospholipase A2 group V-like [K01047; EC 3.1.1.4]
  PLA2G2F (118626821): group IIF secretory phospholipase A2 [K01047; EC 3.1.1.4]
  PLA2G2C (118626975): putative inactive group IIC secretory phospholipase A2 isoform X1 [K01047; EC 3.1.1.4]
  PLA2G2D (118627023): group IID secretory phospholipase A2 [K01047; EC 3.1.1.4]
  118642127: group 10 secretory phospholipase A2-like [K01047; EC 3.1.1.4]
  PLA2G12B (118632582): group XIIB secretory phospholipase A2-like protein isoform X1 [K01047; EC 3.1.1.4]
  PLA2G12A (118639782): group XIIA secretory phospholipase A2 [K01047; EC 3.1.1.4]
  PLA2G4D (118641275): cytosolic phospholipase A2 delta [K16342; EC 3.1.1.4]
  PLA2G4E (118634813): cytosolic phospholipase A2 epsilon [K16342; EC 3.1.1.4]
  PLA2G4B (118628856): cytosolic phospholipase A2 beta [K16342; EC 3.1.1.4]
  PLA2G4F (118637733): cytosolic phospholipase A2 zeta [K16342; EC 3.1.1.4]
  PLA2G4A (118638018): cytosolic phospholipase A2 isoform X1 [K16342; EC 3.1.1.4]
  PLA2G6 (118623893): 85/88 kDa calcium-independent phospholipase A2 isoform X1 [K16343; EC 3.1.1.4]
  PLAAT2 (118628213): phospholipase A and acyltransferase 2 [K16817; EC 3.1.1.32, 3.1.1.4]
  118628214: phospholipase A and acyltransferase 3 [K16817; EC 3.1.1.32, 3.1.1.4]
  ELK1 (118636653): LOW QUALITY PROTEIN: ETS domain-containing protein Elk-1 [K04375]
  ETS1 (118639983): protein C-ets-1 isoform X1 [K02678]
  ETS2 (118617319): protein C-ets-2 isoform X1 [K21932]
  BRAP (118639876): BRCA1-associated protein isoform X1 [K10632; EC 2.3.2.27]
  KSR1 (118633762): kinase suppressor of Ras 1 isoform X1 [K14958]
  KSR2 (118640389): kinase suppressor of Ras 2 [K18529; EC 2.7.11.1]
  RAPGEF5 (118620430): rap guanine nucleotide exchange factor 5 isoform X1 [K08019]
  RAP1A (118637043): ras-related protein Rap-1A [K04353]
  RAP1B (118624733): ras-related protein Rap-1b [K07836]
  PLCE1 (118632322): 1-phosphatidylinositol 4,5-bisphosphate phosphodiesterase epsilon-1 [K05860; EC 3.1.4.11]
  PRKCA (118633872): protein kinase C alpha type isoform X1 [K02677; EC 2.7.11.13]
  PRKCB (118641370): protein kinase C beta type isoform X1 [K19662; EC 2.7.11.13]
  PRKCG (118638191): protein kinase C gamma type [K19663; EC 2.7.11.13]
  RIN1 (118628334): ras and Rab interactor 1 isoform X1 [K17638]
  ABL1 (118629546): tyrosine-protein kinase ABL1 isoform X1 [K06619; EC 2.7.10.2]
  ABL2 (118637242): tyrosine-protein kinase ABL2 [K08887; EC 2.7.10.2]
  RAB5A (118633623): ras-related protein Rab-5A isoform X1 [K07887]
  RAB5B (118623493): ras-related protein Rab-5B [K07888]
  RAB5C (118634576): ras-related protein Rab-5C [K07889]
  ARF6 (118638290): ADP-ribosylation factor 6 [K07941]
